Organism: Alkalihalobacillus alcalophilus ATCC 27647 = CGMCC 1.3604. Proteins placed by automatic annotation (unreviewed entries).

Sub-pathway: CMP-3-deoxy-D-manno-octulosonate from 3-deoxy-D-manno-octulosonate and CTP
Step 1 of 1: 3-deoxy-manno-octulosonate cytidylyltransferase (EC 2.7.7.38). Genes: kdsB (BALCAV_0213535, A0A094WJ89)
  3-deoxy-alpha-D-manno-oct-2-ulosonate + CTP = CMP-3-deoxy-beta-D-manno-octulosonate + diphosphate [RHEA:23448]

Pathway: CMP-3-deoxy-D-manno-octulosonate biosynthesis (nucleotide-sugar biosynthesis) in Alkalihalobacillus alcalophilus ATCC 27647 = CGMCC 1.3604.
